Galactose metabolism - Nakamurella sp. PAMC28650
KEGG pathway naka00052
Organism: Nakamurella sp. PAMC28650 (Prokaryotes > Bacteria > Actinomycetota > Nakamurella)
Projected from a reference pathway through KEGG orthologs, so not all of it need apply to this organism.
Class: Metabolism > Carbohydrate metabolism

Galactose degradation, Leloir pathway, galactose => alpha-D-glucose-1P (module M00632, complete in this genome)
1. D-Galactose <=> alpha-D-Galactose (R10619, EC 5.1.3.3). Catalysed by aldose 1-epimerase: H7F38_05365, H7F38_24555.
2. alpha-D-Galactose => alpha-D-Galactose 1-phosphate. ATP + alpha-D-Galactose <=> ADP + alpha-D-Galactose 1-phosphate (R01092, EC 2.7.1.6). Catalysed by galactokinase: galK (H7F38_05970).
3. alpha-D-Galactose 1-phosphate + UDP-glucose <=> UDP-alpha-D-galactose + D-Glucose 1-phosphate. UDP-glucose + alpha-D-Galactose 1-phosphate <=> D-Glucose 1-phosphate + UDP-alpha-D-galactose (R00955, EC 2.7.7.12). Catalysed by UDPglucose--hexose-1-phosphate uridylyltransferase: galT (H7F38_05980).
4. UDP-alpha-D-galactose <=> UDP-glucose. UDP-glucose <=> UDP-alpha-D-galactose (R00291, EC 5.1.3.2). Catalysed by UDP-glucose 4-epimerase: galE (H7F38_05975), H7F38_09045, H7F38_23530.

Further reactions
* D-Tagatose 6-phosphate <=> D-Tagatose 1,6-bisphosphate. D-Tagatose 6-phosphate + ATP <=> D-Tagatose 1,6-bisphosphate + ADP (R03236, EC 2.7.1.11). Catalysed by 6-phosphofructokinase 1: H7F38_03040.
* D-Tagatose 6-phosphate <=> D-Tagatose 1,6-bisphosphate. CTP + D-Tagatose 6-phosphate <=> CDP + D-Tagatose 1,6-bisphosphate (R03237, EC 2.7.1.11). Catalysed by 6-phosphofructokinase 1: H7F38_03040.
* D-Tagatose 6-phosphate <=> D-Tagatose 1,6-bisphosphate. UTP + D-Tagatose 6-phosphate <=> UDP + D-Tagatose 1,6-bisphosphate (R03238, EC 2.7.1.11). Catalysed by 6-phosphofructokinase 1: H7F38_03040.
* D-Tagatose 6-phosphate <=> D-Tagatose 1,6-bisphosphate. ITP + D-Tagatose 6-phosphate <=> IDP + D-Tagatose 1,6-bisphosphate (R03239, EC 2.7.1.11). Catalysed by 6-phosphofructokinase 1: H7F38_03040.
* D-Galactose <=> D-Tagatose (R13545, EC 5.3.1.4). Catalysed by L-arabinose isomerase: H7F38_02015, araA (H7F38_05615).
* Lactose => alpha-D-Glucose + D-Galactose. Lactose + H2O <=> alpha-D-Glucose + D-Galactose (R01678, EC 3.2.1.23). Catalysed by beta-galactosidase: H7F38_14090.
* alpha-D-Glucose <=> alpha-D-Glucose 6-phosphate. ATP + alpha-D-Glucose <=> ADP + alpha-D-Glucose 6-phosphate (R01786, EC 2.7.1.2). Catalysed by glucokinase: H7F38_10495, H7F38_15260, H7F38_23130.
* Galactan => D-Galactose. Galactan + H2O <=> D-Galactose + Galactan (R01105, EC 3.2.1.23). Catalysed by beta-galactosidase: H7F38_14090; beta-galactosidase: H7F38_02280.
* alpha-D-Galactosyl-(1->3)-1D-myo-inositol <=> D-Galactose + myo-Inositol. alpha-D-Galactosyl-(1->3)-1D-myo-inositol + H2O <=> myo-Inositol + D-Galactose (R01194, EC 3.2.1.22). Catalysed by alpha-galactosidase: H7F38_14220; alpha-galactosidase: H7F38_02270, H7F38_14120.
* Raffinose => Sucrose. Raffinose + H2O <=> D-Galactose + Sucrose (R01103, EC 3.2.1.22). Catalysed by alpha-galactosidase: H7F38_14220; alpha-galactosidase: H7F38_02270, H7F38_14120.
* Sucrose => D-Glucose + D-Fructose. Sucrose + H2O <=> D-Fructose + D-Glucose (R00801, EC 3.2.1.10, 3.2.1.20). Catalysed by oligo-1,6-glucosidase: H7F38_05665; alpha-glucosidase: H7F38_20335.
* Melibiose => D-Galactose + D-Glucose. Melibiose + H2O <=> D-Galactose + D-Glucose (R01101, EC 3.2.1.22). Catalysed by alpha-galactosidase: H7F38_14220; alpha-galactosidase: H7F38_02270, H7F38_14120.
* Stachyose => D-Galactose + Raffinose. Stachyose + H2O <=> Raffinose + D-Galactose (R03634, EC 3.2.1.22). Catalysed by alpha-galactosidase: H7F38_14220; alpha-galactosidase: H7F38_02270, H7F38_14120.
* D-Gal alpha 1->6D-Gal alpha 1->6D-Glucose => Melibiose + D-Galactose. D-Gal alpha 1->6D-Gal alpha 1->6D-Glucose + H2O <=> D-Galactose + Melibiose (R05549, EC 3.2.1.22). Catalysed by alpha-galactosidase: H7F38_14220; alpha-galactosidase: H7F38_02270, H7F38_14120.
* D-Glucose 1-phosphate <=> UDP-glucose. UTP + D-Glucose 1-phosphate <=> Diphosphate + UDP-glucose (R00289, EC 2.7.7.9). Catalysed by UTP--glucose-1-phosphate uridylyltransferase: H7F38_12465.
* D-Glucose 1-phosphate <=> alpha-D-Glucose 6-phosphate (R00959, EC 5.4.2.2). Catalysed by phosphoglucomutase: H7F38_00400.
* 3-beta-D-Galactosyl-sn-glycerol <=> Glycerol + D-Galactose. 3-beta-D-Galactosyl-sn-glycerol + H2O <=> D-Galactose + Glycerol (R01104, EC 3.2.1.22). Catalysed by alpha-galactosidase: H7F38_14220; alpha-galactosidase: H7F38_02270, H7F38_14120.
* Epimelibiose <=> D-Mannose + D-Galactose. Epimelibiose + H2O <=> D-Mannose + D-Galactose (R01329, EC 3.2.1.22). Catalysed by alpha-galactosidase: H7F38_14220; alpha-galactosidase: H7F38_02270, H7F38_14120.
* Melibiitol <=> D-Sorbitol + D-Galactose. Melibiitol + H2O <=> D-Sorbitol + D-Galactose (R02926, EC 3.2.1.22). Catalysed by alpha-galactosidase: H7F38_14220; alpha-galactosidase: H7F38_02270, H7F38_14120.

Modules complete in this genome
* Galactose degradation, Leloir pathway, galactose => alpha-D-glucose-1P (M00632)
* UDP-Gal biosynthesis, Gal => UDP-Gal (M00554)
